Pathway: RNA polymerase - Chamaea fasciata (wrentit)
KEGG pathway cfai03020
Organism: Chamaea fasciata (wrentit) (Eukaryotes > Animals > Birds > Passeriformes)
Projected from a reference pathway through KEGG orthologs, so not all of it need apply to this organism.
Only part of this genome's gene assignments is listed here.
Class: Genetic Information Processing > Transcription

## Genes
* POLR1A (136290911): DNA-directed RNA polymerase I subunit RPA1 [K02999; EC 2.7.7.6]
* POLR1B (136286244): DNA-directed RNA polymerase I subunit RPA2 [K03002; EC 2.7.7.6]
* POLR1F (136296770): DNA-directed RNA polymerase I subunit RPA43 [K03004]
* POLR1E (136288601): DNA-directed RNA polymerase I subunit RPA49 [K03005]
* 136305563: DNA-directed RNA polymerase II subunit RPB1 [K03006; EC 2.7.7.6]
* POLR2L (136291732): DNA-directed RNA polymerases I, II, and III subunit RPABC5 [K03007]
* POLR2J (136299747): DNA-directed RNA polymerase II subunit RPB11 [K03008]
* POLR2K (136286406): DNA-directed RNA polymerases I, II, and III subunit RPABC4 [K03009]
* POLR2B (136291376): DNA-directed RNA polymerase II subunit RPB2 [K03010; EC 2.7.7.6]
* POLR2C (136295872): DNA-directed RNA polymerase II subunit RPB3 [K03011]
* POLR2D (136295294): DNA-directed RNA polymerase II subunit RPB4 [K03012]
* POLR2E (136302392): DNA-directed RNA polymerases I, II, and III subunit RPABC1 [K03013]
* POLR2F (136289877): DNA-directed RNA polymerases I, II, and III subunit RPABC2 [K03014]
* POLR2G (136284681): DNA-directed RNA polymerase II subunit RPB7 [K03015]
* POLR2H (136295383): DNA-directed RNA polymerases I, II, and III subunit RPABC3 [K03016]
* POLR3A (136294073): DNA-directed RNA polymerase III subunit RPC1 [K03018; EC 2.7.7.6]
* POLR3K (136297845): DNA-directed RNA polymerase III subunit RPC11 [K03019]
* 136300347: DNA-directed RNA polymerases I and III subunit RPAC2 [K03020]
* POLR3B (136289811): DNA-directed RNA polymerase III subunit RPC2 [K03021; EC 2.7.7.6]
* POLR3H (136289635): DNA-directed RNA polymerase III subunit RPC8 [K03022]
* POLR3F (136286463): DNA-directed RNA polymerase III subunit RPC6 [K03025]
* POLR1C (136287667): DNA-directed RNA polymerases I and III subunit RPAC1 [K03027]
* POLR3E (136297659): DNA-directed RNA polymerase III subunit RPC5 [K14721]
* CRCP (136299964): DNA-directed RNA polymerase III subunit RPC9 [K25304]
